Siroheme biosynthesis in Aurantiacibacter xanthus

Class: Porphyrin-containing compound metabolism. Proteins placed by automatic annotation (unreviewed entries).

Sub-pathway: sirohydrochlorin from precorrin-2
Step 1 of 1: precorrin-2 dehydrogenase (EC 1.3.1.76). Genes: D2V17_11005 (A0A3A1P5L5)
  precorrin-2 + NAD(+) = sirohydrochlorin + NADH + 2 H(+) [RHEA:15613]

Not placed at a step:
Other members. Genes: cobA (D2V17_08475, A0A3A1P4J1)
